Nutrient uptake > phosphorus assimilation > phosphate signalling > transcription factor (PHR1)
Cucumis sativus, MapMan bin assignment (MapMan store resource 536)

Identifier: 25.3.1.1
Parent bin: Nutrient uptake > phosphorus assimilation > phosphate signalling

Genes assigned to this bin (3):
- csav3_1g045130
- csav3_3g028240
- csav3_3g010950
